Organism: Utricularia gibba
Source: MapMan bin assignment (PLAZA 5.0)

Genes assigned to this bin (1):
- unitig_8.g2910

MapMan bin: Lipid metabolism > fatty acid biosynthesis > plastidial fatty acid synthase (ptFAS) system > ketoacyl-ACP reductase (KAR)
Identifier: 5.1.4.4
Parent bin: Lipid metabolism > fatty acid biosynthesis > plastidial fatty acid synthase (ptFAS) system
